Regulon: maker-scaffold6101-augustus-gene-0.15 targets
Species: Eragrostis tef
Database: PlantRegMap
Method: promoter motif matches that lie in conserved elements or pass the FunTFBS conservation filter

Targets with a functional binding site (FunTFBS) (16):
maker-scaffold1145-augustus-gene-1.31, maker-scaffold1770-snap-gene-0.26, maker-scaffold17729-augustus-gene-0.13, maker-scaffold1910-snap-gene-1.15, maker-scaffold21225-augustus-gene-0.8, maker-scaffold3197-snap-gene-0.31, maker-scaffold3266-snap-gene-1.34, maker-scaffold5550-snap-gene-1.45, maker-scaffold562-augustus-gene-0.35, maker-scaffold6004-snap-gene-1.56, maker-scaffold613-augustus-gene-0.27, maker-scaffold6351-snap-gene-0.56, maker-scaffold6383-augustus-gene-0.32, maker-scaffold94-augustus-gene-0.41, snap_masked-scaffold3310-abinit-gene-0.5, snap_masked-scaffold5841-abinit-gene-0.14

Targets with a motif in a conserved element (30):
augustus_masked-scaffold2976-abinit-gene-1.0, augustus_masked-scaffold3941-abinit-gene-0.0, augustus_masked-scaffold907-abinit-gene-0.2, maker-scaffold1089-augustus-gene-0.18, maker-scaffold1134-snap-gene-0.23, maker-scaffold11585-augustus-gene-0.20, maker-scaffold11639-snap-gene-0.59, maker-scaffold14670-snap-gene-0.29, maker-scaffold2594-augustus-gene-0.17, maker-scaffold2628-augustus-gene-0.39, maker-scaffold2636-snap-gene-2.48, maker-scaffold2976-augustus-gene-1.11, maker-scaffold3204-snap-gene-1.30, maker-scaffold3345-snap-gene-0.36, maker-scaffold4802-snap-gene-1.32, maker-scaffold538-snap-gene-0.19, maker-scaffold5534-snap-gene-1.42, maker-scaffold5913-snap-gene-2.40, maker-scaffold6243-snap-gene-0.55, maker-scaffold6672-augustus-gene-0.32, maker-scaffold7338-snap-gene-0.40, maker-scaffold783-snap-gene-2.32, maker-scaffold8150-augustus-gene-0.16, maker-scaffold816-snap-gene-1.58, maker-scaffold8367-snap-gene-0.32,
maker-scaffold8652-augustus-gene-0.23, maker-scaffold882-snap-gene-0.40, maker-scaffold9947-snap-gene-0.31, snap_masked-scaffold11546-abinit-gene-0.32, snap_masked-scaffold784-abinit-gene-0.12
